Protein lipoylation via endogenous pathway in Bartonella bovis 91-4

Class: Protein modification. Proteins placed by automatic annotation (unreviewed entries).

Sub-pathway: protein N(6)-(lipoyl)lysine from octanoyl-[acyl-carrier-protein]
Step 1 of 2: lipoyl(octanoyl) transferase (EC 2.3.1.181). Genes: lipB (BBbe_06500, N6VMR1)
  octanoyl-[ACP] + L-lysyl-[protein] = N(6)-octanoyl-L-lysyl-[protein] + holo-[ACP] + H(+) [RHEA:17665]
Step 2 of 2: lipoyl synthase (EC 2.8.1.8). Genes: lipA (BBbe_05020, N6VG35)
  [[Fe-S] cluster scaffold protein carrying a second [4Fe-4S](2+) cluster] + N(6)-octanoyl-L-lysyl-[protein] + 2 oxidized [2Fe-2S]-[ferredoxin] + 2 S-adenosyl-L-methionine + 4 H(+) = [[Fe-S] cluster scaffold protein] + N(6)-[(R)-dihydrolipoyl]-L-lysyl-[protein] + 4 Fe(3+) + 2 hydrogen sulfide + 2 5'-deoxyadenosine + 2 L-methionine + 2 reduced [2Fe-2S]-[ferredoxin] [RHEA:16585]
